Organism: Manihot esculenta
Source: MapMan bin assignment (MapMan store resource 540)

Nicotinate N-methyltransferase (1):
- LOC110619951 (nicotinate N-methyltransferase 1)

Pyrophosphohydrolase (8):
LOC110630090, LOC110629650, LOC110622419, LOC110609407, LOC110611178, LOC110611262, LOC110620412, LOC110602330

MapMan bin: Coenzyme metabolism > NAD/NADP biosynthesis > NAD homeostasis
Identifier: 7.9.6
Parent bin: Coenzyme metabolism > NAD/NADP biosynthesis
Child terms with annotated genes: Coenzyme metabolism > NAD/NADP biosynthesis > NAD homeostasis > nicotinate N-methyltransferase (NANMT) (1); Coenzyme metabolism > NAD/NADP biosynthesis > NAD homeostasis > pyrophosphohydrolase (NUDX) (8)
